Cell Envelope Biosynthesis in Limnohabitans planktonicus II D5
Subsystem of EMBL GEMs Limnohabitans planktonicus II D5, a genome-scale metabolic model of Limnohabitans planktonicus II D5. It holds 114 reactions and 47 genes.
The model file names no subsystems; reactions are grouped by the subsystem or pathway that their identifiers have in BiGG, VMH, KEGG or MetaCyc, so a group may be only a fragment of its pathway.

- Acetoacetyl-ACP + H+ + NADPH ⇌ (3R)-3-Hydroxyacyl-[acyl-carrier protein] + NADP+ in the cytosol. 3-oxoacyl-[acyl-carrier-protein] reductase (n-C4:0) (EC 1.1.1.100), encoded by WP_053170266.1 or WP_053173457.1 or WP_053175420.1 or WP_053175970.1 or WP_053176150.1.
- (3R)-3-Hydroxyacyl-[acyl-carrier protein] → But-2-enoyl-[acyl-carrier protein] + H2O in the cytosol. 3-hydroxyacyl-[acyl-carrier-protein] dehydratase (n-C4:0) (EC 4.2.1.58), encoded by WP_053176610.1.
- But-2-enoyl-[acyl-carrier protein] + H+ + NADH → Butyryl-ACP (n-C4:0ACP) + NAD+ in the cytosol. Enoyl-[acyl-carrier-protein] reductase (NADH) (n-C4:0) (EC 2.3.1.-), encoded by WP_053173240.1 or WP_053176344.1.
- Butyryl-ACP (n-C4:0ACP) + H+ + Malonyl-[acyl-carrier protein] → 3-Oxohexanoyl-[acyl-carrier protein] + Acyl carrier protein + CO2 in the cytosol. 3-oxoacyl-[acyl-carrier-protein] synthase (n-C6:0) (EC 2.3.1.86), encoded by WP_053170264.1 or WP_053170270.1.
- 3-Oxohexanoyl-[acyl-carrier protein] + H+ + NADPH ⇌ (R)-3-Hydroxyhexanoyl-[acyl-carrier protein] + NADP+ in the cytosol. 3-oxoacyl-[acyl-carrier-protein] reductase (n-C6:0) (EC 2.3.1.86), encoded by WP_053170266.1 or WP_053173457.1 or WP_053175420.1 or WP_053175970.1 or WP_053176150.1.
- (R)-3-Hydroxyhexanoyl-[acyl-carrier protein] → H2O + Trans-Hex-2-enoyl-[acyl-carrier protein] in the cytosol. 3-hydroxyacyl-[acyl-carrier-protein] dehydratase (n-C6:0) (EC 4.2.1.59), encoded by WP_053176610.1.
- H+ + NADH + Trans-Hex-2-enoyl-[acyl-carrier protein] → Hexanoyl-ACP (n-C6:0ACP) + NAD+ in the cytosol. Enoyl-[acyl-carrier-protein] reductase (NADH) (n-C6:0) (EC 2.3.1.-), encoded by WP_053173240.1 or WP_053176344.1.
- H+ + Hexanoyl-ACP (n-C6:0ACP) + Malonyl-[acyl-carrier protein] → 3-Oxooctanoyl-[acyl-carrier protein] + Acyl carrier protein + CO2 in the cytosol. 3-oxoacyl-[acyl-carrier-protein] synthase (n-C8:0) (EC 2.3.1.86), encoded by WP_053170264.1 or WP_053170270.1.
- 3-Oxooctanoyl-[acyl-carrier protein] + H+ + NADPH ⇌ (R)-3-Hydroxyoctanoyl-[acyl-carrier protein] + NADP+ in the cytosol. 3-oxoacyl-[acyl-carrier-protein] reductase (n-C8:0) (EC 2.3.1.86), encoded by WP_053170266.1 or WP_053173457.1 or WP_053175420.1 or WP_053175970.1 or WP_053176150.1.
- (R)-3-Hydroxyoctanoyl-[acyl-carrier protein] → H2O + Trans-Oct-2-enoyl-[acyl-carrier protein] in the cytosol. 3-hydroxyacyl-[acyl-carrier-protein] dehydratase (n-C8:0) (EC 4.2.1.59), encoded by WP_053176610.1.
- H+ + NADH + Trans-Oct-2-enoyl-[acyl-carrier protein] → NAD+ + Octanoyl-ACP (n-C8:0ACP) in the cytosol. Enoyl-[acyl-carrier-protein] reductase (NADH) (n-C8:0) (EC 2.3.1.-), encoded by WP_053173240.1 or WP_053176344.1.
- H+ + Malonyl-[acyl-carrier protein] + Octanoyl-ACP (n-C8:0ACP) → 3-Oxodecanoyl-[acyl-carrier protein] + Acyl carrier protein + CO2 in the cytosol. 3-oxoacyl-[acyl-carrier-protein] synthase (n-C10:0) (EC 2.3.1.86), encoded by WP_053170264.1 or WP_053170270.1.
- 3-Oxodecanoyl-[acyl-carrier protein] + H+ + NADPH ⇌ (R)-3-Hydroxydecanoyl-[acyl-carrier protein] + NADP+ in the cytosol. 3-oxoacyl-[acyl-carrier-protein] reductase (n-C10:0) (EC 2.3.1.86), encoded by WP_053170266.1 or WP_053173457.1 or WP_053175420.1 or WP_053175970.1 or WP_053176150.1.
- (R)-3-Hydroxydecanoyl-[acyl-carrier protein] → H2O + Trans-Dec-2-enoyl-[acyl-carrier protein] in the cytosol. 3-hydroxyacyl-[acyl-carrier-protein] dehydratase (n-C10:0) (EC 4.2.1.59), encoded by WP_053176610.1.
- H+ + NADH + Trans-Dec-2-enoyl-[acyl-carrier protein] → Decanoyl-ACP (n-C10:0ACP) + NAD+ in the cytosol. Enoyl-[acyl-carrier-protein] reductase (NADH) (n-C10:0) (EC 2.3.1.-), encoded by WP_053173240.1 or WP_053176344.1.
- Decanoyl-ACP (n-C10:0ACP) + H+ + Malonyl-[acyl-carrier protein] → 3-Oxododecanoyl-[acyl-carrier protein] + Acyl carrier protein + CO2 in the cytosol. 3-oxoacyl-[acyl-carrier-protein] synthase (n-C12:0) (EC 2.3.1.86), encoded by WP_053170264.1 or WP_053170270.1.
- 3-Oxododecanoyl-[acyl-carrier protein] + H+ + NADPH ⇌ (R)-3-Hydroxydodecanoyl-[acyl-carrier protein] + NADP+ in the cytosol. 3-oxoacyl-[acyl-carrier-protein] reductase (n-C12:0) (EC 2.3.1.86), encoded by WP_053170266.1 or WP_053173457.1 or WP_053175420.1 or WP_053175970.1 or WP_053176150.1.
- (R)-3-Hydroxydodecanoyl-[acyl-carrier protein] → H2O + Trans-Dodec-2-enoyl-[acyl-carrier protein] in the cytosol. 3-hydroxyacyl-[acyl-carrier-protein] dehydratase (n-C12:0) (EC 4.2.1.59), encoded by WP_053176610.1.
- H+ + NADH + Trans-Dodec-2-enoyl-[acyl-carrier protein] → Dodecanoyl-ACP (n-C12:0ACP) + NAD+ in the cytosol. Enoyl-[acyl-carrier-protein] reductase (NADH) (n-C12:0) (EC 2.3.1.-), encoded by WP_053173240.1 or WP_053176344.1.
- Dodecanoyl-ACP (n-C12:0ACP) + H+ + Malonyl-[acyl-carrier protein] → 3-Oxotetradecanoyl-[acyl-carrier protein] + Acyl carrier protein + CO2 in the cytosol. 3-oxoacyl-[acyl-carrier-protein] synthase (n-C14:0) (EC 2.3.1.86), encoded by WP_053170264.1 or WP_053170270.1.
- 3-Oxotetradecanoyl-[acyl-carrier protein] + H+ + NADPH ⇌ (R)-3-Hydroxytetradecanoyl-[acyl-carrier protein] + NADP+ in the cytosol. 3-oxoacyl-[acyl-carrier-protein] reductase (n-C14:0) (EC 2.3.1.86), encoded by WP_053170266.1 or WP_053173457.1 or WP_053175420.1 or WP_053175970.1 or WP_053176150.1.
- (R)-3-Hydroxytetradecanoyl-[acyl-carrier protein] → H2O + Trans-Tetradec-2-enoyl-[acyl-carrier protein] in the cytosol. 3-hydroxyacyl-[acyl-carrier-protein] dehydratase (n-C14:0) (EC 4.2.1.59), encoded by WP_053176610.1.
- H+ + NADH + Trans-Tetradec-2-enoyl-[acyl-carrier protein] → Myristoyl-ACP (n-C14:0ACP) + NAD+ in the cytosol. Enoyl-[acyl-carrier-protein] reductase (NADH) (n-C14:0) (EC 2.3.1.-), encoded by WP_053173240.1 or WP_053176344.1.
- H+ + Malonyl-[acyl-carrier protein] + Myristoyl-ACP (n-C14:0ACP) → 3-Oxohexadecanoyl-[acyl-carrier protein] + Acyl carrier protein + CO2 in the cytosol. 3-oxoacyl-[acyl-carrier-protein] synthase (n-C16:0) (EC 2.3.1.86), encoded by WP_053170264.1 or WP_053170270.1.
- 3-Oxohexadecanoyl-[acyl-carrier protein] + H+ + NADPH ⇌ R-3-hydroxypalmitoyl-[acyl-carrier protein] + NADP+ in the cytosol. 3-oxoacyl-[acyl-carrier-protein] reductase (n-C16:0) (EC 2.3.1.86), encoded by WP_053170266.1 or WP_053173457.1 or WP_053175420.1 or WP_053175970.1 or WP_053176150.1.
- R-3-hydroxypalmitoyl-[acyl-carrier protein] → H2O + Trans-Hexadec-2-enoyl-[acyl-carrier protein] in the cytosol. 3-hydroxyacyl-[acyl-carrier-protein] dehydratase (n-C16:0) (EC 4.2.1.59), encoded by WP_053176610.1.
- H+ + NADH + Trans-Hexadec-2-enoyl-[acyl-carrier protein] → NAD+ + Palmitoyl-ACP (n-C16:0ACP) in the cytosol. Enoyl-[acyl-carrier-protein] reductase (NADH) (n-C16:0) (EC 1.3.1.9), encoded by WP_053173240.1 or WP_053176344.1.
- H+ + Malonyl-[acyl-carrier protein] + Palmitoyl-ACP (n-C16:0ACP) → 3-Oxooctadecanoyl-[acyl-carrier protein] + Acyl carrier protein + CO2 in the cytosol. 3-oxoacyl-[acyl-carrier-protein] synthase (n-C18:0) (EC 2.3.1.41), encoded by WP_053170264.1 or WP_053170270.1.
- 3-Oxooctadecanoyl-[acyl-carrier protein] + H+ + NADPH ⇌ (R)-3-Hydroxyoctadecanoyl-[acyl-carrier protein] + NADP+ in the cytosol. 3-oxoacyl-[acyl-carrier-protein] reductase (n-C18:0) (EC 1.1.1.100), encoded by WP_053170266.1 or WP_053173457.1 or WP_053175420.1 or WP_053175970.1 or WP_053176150.1.
- (R)-3-Hydroxyoctadecanoyl-[acyl-carrier protein] → H2O + Trans-octadec-2-enoyl-[acyl-carrier protein] in the cytosol. 3-hydroxyacyl-[acyl-carrier-protein] dehydratase (n-C18:0) (EC 4.2.1.61), encoded by WP_053176610.1.
- H+ + NADH + Trans-octadec-2-enoyl-[acyl-carrier protein] → NAD+ + Octadecanoyl-ACP (n-C18:0ACP) in the cytosol. Enoyl-[acyl-carrier-protein] reductase (NADH) (n-C18:0) (EC 1.3.1.9), encoded by WP_053173240.1 or WP_053176344.1.
- H+ + NADPH + Trans-octadec-2-enoyl-[acyl-carrier protein] → NADP+ + Octadecanoyl-ACP (n-C18:0ACP) in the cytosol. Enoyl-[acyl-carrier-protein] reductase (NADPH) (n-C18:0) (EC 1.3.1.10), encoded by WP_053176344.1.
- Acyl carrier protein + ATP + Tetradecanoate (n-C14:0) → AMP + Myristoyl-ACP (n-C14:0ACP) + Diphosphate in the cytosol. Acyl-[acyl-carrier-protein] synthetase (n-C14:0) (EC 6.2.1.20), encoded by WP_053172585.1.
- Acyl carrier protein + ATP + Tetradecenoate (n-C14:1) → AMP + Diphosphate + Cis-tetradec-7-enoyl-[acyl-carrier protein] (n-C14:1) in the cytosol. Acyl-[acyl-carrier-protein] synthetase  (n-C14:1) (EC 6.2.1.20), encoded by WP_053172585.1.
- H+ + Malonyl-[acyl-carrier protein] + Cis-tetradec-7-enoyl-[acyl-carrier protein] (n-C14:1) → 3-oxo-cis-palm-9-eoyl-[acyl-carrier protein] + Acyl carrier protein + CO2 in the cytosol. 3-oxoacyl-[acyl-carrier-protein] synthase (n-C16:1) (EC 2.3.1.41), encoded by WP_053170264.1 or WP_053170270.1.
- 3-oxo-cis-palm-9-eoyl-[acyl-carrier protein] + H+ + NADPH → (R)-3-hydroxy-cis-palm-9-eoyl-[acyl-carrier protein] + NADP+ in the cytosol. 3-oxoacyl-[acyl-carrier-protein] reductase (n-C16:1) (EC 1.1.1.100), encoded by WP_053170266.1 or WP_053173457.1 or WP_053175420.1 or WP_053175970.1 or WP_053176150.1.
- (R)-3-hydroxy-cis-palm-9-eoyl-[acyl-carrier protein] → H2O + Trans-3-cis-9-palmitoleoyl-[acyl-carrier protein] in the cytosol. 3-hydroxyacyl-[acyl-carrier-protein] dehydratase (n-C16:1) (EC 4.2.1.61), encoded by WP_053176610.1.
- H+ + NADH + Trans-3-cis-9-palmitoleoyl-[acyl-carrier protein] → Cis-hexadec-9-enoyl-[acyl-carrier protein] (n-C16:1) + NAD+ in the cytosol. Enoyl-[acyl-carrier-protein] reductase (NADH) (n-C16:1) (EC 1.3.1.9), encoded by WP_053173240.1 or WP_053176344.1.
- H+ + Cis-hexadec-9-enoyl-[acyl-carrier protein] (n-C16:1) + Malonyl-[acyl-carrier protein] → 3-oxo-cis-vacc-11-enoyl-[acyl-carrier protein] + Acyl carrier protein + CO2 in the cytosol. 3-oxoacyl-[acyl-carrier-protein] synthase (n-C18:1) (EC 2.3.1.179), encoded by WP_053170264.1 or WP_053170270.1.
- 3-oxo-cis-vacc-11-enoyl-[acyl-carrier protein] + H+ + NADPH → (R)-3-hydroxy-cis-vacc-11-enoyl-[acyl-carrier protein] + NADP+ in the cytosol. 3-oxoacyl-[acyl-carrier-protein] reductase (n-C18:1) (EC 1.1.1.100), encoded by WP_053170266.1 or WP_053173457.1 or WP_053175420.1 or WP_053175970.1 or WP_053176150.1.
- (R)-3-hydroxy-cis-vacc-11-enoyl-[acyl-carrier protein] → H2O + Trans-3-cis-11-vacceoyl-[acyl-carrier protein] in the cytosol. 3-hydroxyacyl-[acyl-carrier-protein] dehydratase (n-C18:1) (EC 4.2.1.61), encoded by WP_053176610.1.
- H+ + NADH + Trans-3-cis-11-vacceoyl-[acyl-carrier protein] → NAD+ + Cis-octadec-11-enoyl-[acyl-carrier protein] (n-C18:1) in the cytosol. Enoyl-[acyl-carrier-protein] reductase (NADH) (n-C18:1) (EC 1.3.1.9), encoded by WP_053173240.1 or WP_053176344.1.
- H+ + NADPH + Trans-3-cis-11-vacceoyl-[acyl-carrier protein] → NADP+ + Cis-octadec-11-enoyl-[acyl-carrier protein] (n-C18:1) in the cytosol. Enoyl-[acyl-carrier-protein] reductase (NADPH) (n-C18:1) (EC 1.3.1.10), encoded by WP_053176344.1.
- Acyl carrier protein + ATP + Hexadecanoate (n-C16:0) → AMP + Palmitoyl-ACP (n-C16:0ACP) + Diphosphate in the cytosol. Acyl-[acyl-carrier-protein] synthetase  (n-C16:0) (EC 6.2.1.20), encoded by WP_053172585.1.
- Acyl carrier protein + ATP + Hexadecenoate (n-C16:1) → AMP + Cis-hexadec-9-enoyl-[acyl-carrier protein] (n-C16:1) + Diphosphate in the cytosol. Acyl-[acyl-carrier-protein] synthetase  (n-C16:1), encoded by WP_053172585.1.
- Acyl carrier protein + ATP + Octadecenoate (n-C18:1) → AMP + Cis-octadec-11-enoyl-[acyl-carrier protein] (n-C18:1) + Diphosphate in the cytosol. Acyl-[acyl-carrier-protein] synthetase  (n-C18:1), encoded by WP_053172585.1.
- Acyl carrier protein + ATP + Octadecanoate (n-C18:0) → AMP + Octadecanoyl-ACP (n-C18:0ACP) + Diphosphate in the cytosol. Acyl-[acyl-carrier-protein] synthetase  (n-C18:0) (EC 6.2.1.20), encoded by WP_053172585.1.
- Acyl carrier protein + ATP + Dodecanoate (n-C12:0) → AMP + Dodecanoyl-ACP (n-C12:0ACP) + Diphosphate in the cytosol. Acyl-[acyl-carrier-protein] synthetase  (n-C12:0) (EC 6.2.1.), encoded by WP_053172585.1.
- Acyl carrier protein + ATP + Decanoate (n-C10:0) → AMP + Decanoyl-ACP (n-C10:0ACP) + Diphosphate in the cytosol. Acyl-[acyl-carrier-protein] synthetase  (n-C10:0) (EC 6.2.1.20), encoded by WP_053172585.1.
- Decanoyl-ACP (n-C10:0ACP) + H2O → Acyl carrier protein + Decanoate (n-C10:0) + H+ in the cytosol. Fatty-acyl-ACP hydrolase (EC 3.1.2.21), no gene assigned.
- Acyl carrier protein + ATP + Octanoate (n-C8:0) → AMP + Octanoyl-ACP (n-C8:0ACP) + Diphosphate in the cytosol. Acyl-[acyl-carrier-protein] synthetase  (n-C8:0) (EC 6.2.1.), encoded by WP_053172585.1.
- H2O + Octanoyl-ACP (n-C8:0ACP) → Acyl carrier protein + H+ + Octanoate (n-C8:0) in the cytosol. Fatty-acyl-ACP hydrolase (EC 3.1.2.21), no gene assigned.
- H+ + NADPH + Trans-3-cis-9-palmitoleoyl-[acyl-carrier protein] → Cis-hexadec-9-enoyl-[acyl-carrier protein] (n-C16:1) + NADP+ in the cytosol. Enoyl-[acyl-carrier-protein] reductase (NADPH) (n-C16:1) (EC 1.3.1.10), encoded by WP_053176344.1.
- H+ + NADPH + Trans-Hexadec-2-enoyl-[acyl-carrier protein] → NADP+ + Palmitoyl-ACP (n-C16:0ACP) in the cytosol. Enoyl-[acyl-carrier-protein] reductase (NADPH) (n-C16:0) (EC 1.3.1.10), encoded by WP_053176344.1.
- H+ + NADPH + Trans-Tetradec-2-enoyl-[acyl-carrier protein] → Myristoyl-ACP (n-C14:0ACP) + NADP+ in the cytosol. Enoyl-[acyl-carrier-protein] reductase (NADPH) (n-C14:0) (EC 2.3.1.86), encoded by WP_053176344.1.
- H+ + NADPH + Trans-Dodec-2-enoyl-[acyl-carrier protein] → Dodecanoyl-ACP (n-C12:0ACP) + NADP+ in the cytosol. Enoyl-[acyl-carrier-protein] reductase (NADPH) (n-C12:0) (EC 2.3.1.86), encoded by WP_053176344.1.
- H+ + NADPH + Trans-Dec-2-enoyl-[acyl-carrier protein] → Decanoyl-ACP (n-C10:0ACP) + NADP+ in the cytosol. Enoyl-[acyl-carrier-protein] reductase (NADPH) (n-C10:0) (EC 2.3.1.86), encoded by WP_053176344.1.
- Trans-Dec-2-enoyl-[acyl-carrier protein] ⇌ Cis-dec-3-enoyl-[acyl-carrier protein] (n-C10:1) in the cytosol. Trans-2-decenoyl-ACP isomerase, no gene assigned.
- Cis-dec-3-enoyl-[acyl-carrier protein] (n-C10:1) + H+ + Malonyl-[acyl-carrier protein] → 3-oxo-cis-dodec-5-enoyl-[acyl-carrier protein] + Acyl carrier protein + CO2 in the cytosol. 3-oxoacyl-[acyl-carrier-protein] synthase (n-C12:1) (EC 2.3.1.41), encoded by WP_053170264.1 or WP_053170270.1.
- 3-oxo-cis-dodec-5-enoyl-[acyl-carrier protein] + H+ + NADPH → (R)-3-hydroxy-cis-dodec-5-enoyl-[acyl-carrier protein] + NADP+ in the cytosol. 3-oxoacyl-[acyl-carrier-protein] reductase (n-C12:1) (EC 1.1.1.100), encoded by WP_053170266.1 or WP_053173457.1 or WP_053175420.1 or WP_053175970.1 or WP_053176150.1.
- (R)-3-hydroxy-cis-dodec-5-enoyl-[acyl-carrier protein] → H2O + Trans-3-cis-5-dodecenoyl-[acyl-carrier protein] in the cytosol. 3-hydroxyacyl-[acyl-carrier-protein] dehydratase (n-C12:1) (EC 4.2.1.61), encoded by WP_053176610.1.
- H+ + NADH + Trans-3-cis-5-dodecenoyl-[acyl-carrier protein] → Cis-dodec-5-enoyl-[acyl-carrier protein] (n-C12:1) + NAD+ in the cytosol. Enoyl-[acyl-carrier-protein] reductase (NADH) (n-C12:1) (EC 1.3.1.9), encoded by WP_053173240.1 or WP_053176344.1.
- Cis-dodec-5-enoyl-[acyl-carrier protein] (n-C12:1) + H+ + Malonyl-[acyl-carrier protein] → 3-oxo-cis-myristol-7-eoyl-[acyl-carrier protein] + Acyl carrier protein + CO2 in the cytosol. 3-oxoacyl-[acyl-carrier-protein] synthase (n-C14:1) (EC 2.3.1.41), encoded by WP_053170264.1 or WP_053170270.1.
- 3-oxo-cis-myristol-7-eoyl-[acyl-carrier protein] + H+ + NADPH → (R)-3-hydroxy-cis-myristol-7-eoyl-[acyl-carrier protein] + NADP+ in the cytosol. 3-oxoacyl-[acyl-carrier-protein] reductase (n-C14:1) (EC 1.1.1.100), encoded by WP_053170266.1 or WP_053173457.1 or WP_053175420.1 or WP_053175970.1 or WP_053176150.1.
- (R)-3-hydroxy-cis-myristol-7-eoyl-[acyl-carrier protein] → H2O + Trans-3-cis-7-myristoleoyl-[acyl-carrier protein] in the cytosol. 3-hydroxyacyl-[acyl-carrier-protein] dehydratase (n-C14:1) (EC 4.2.1.61), encoded by WP_053176610.1.
- H+ + NADH + Trans-3-cis-7-myristoleoyl-[acyl-carrier protein] → NAD+ + Cis-tetradec-7-enoyl-[acyl-carrier protein] (n-C14:1) in the cytosol. Enoyl-[acyl-carrier-protein] reductase (NADH) (n-C14:1) (EC 1.3.1.9), encoded by WP_053173240.1 or WP_053176344.1.
- H+ + NADPH + Trans-3-cis-7-myristoleoyl-[acyl-carrier protein] → NADP+ + Cis-tetradec-7-enoyl-[acyl-carrier protein] (n-C14:1) in the cytosol. Enoyl-[acyl-carrier-protein] reductase (NADPH) (n-C14:1) (EC 1.3.1.10), encoded by WP_053176344.1.
- H+ + NADPH + Trans-3-cis-5-dodecenoyl-[acyl-carrier protein] → Cis-dodec-5-enoyl-[acyl-carrier protein] (n-C12:1) + NADP+ in the cytosol. Enoyl-[acyl-carrier-protein] reductase (NADPH) (n-C12:1) (EC 1.3.1.10), encoded by WP_053176344.1.
- H+ + NADPH + Trans-Oct-2-enoyl-[acyl-carrier protein] → NADP+ + Octanoyl-ACP (n-C8:0ACP) in the cytosol. Enoyl-[acyl-carrier-protein] reductase (NADPH) (n-C8:0) (EC 2.3.1.86), encoded by WP_053176344.1.
- H+ + NADPH + Trans-Hex-2-enoyl-[acyl-carrier protein] → Hexanoyl-ACP (n-C6:0ACP) + NADP+ in the cytosol. Enoyl-[acyl-carrier-protein] reductase (NADPH) (n-C6:0) (EC 2.3.1.86), encoded by WP_053176344.1.
- But-2-enoyl-[acyl-carrier protein] + H+ + NADPH → Butyryl-ACP (n-C4:0ACP) + NADP+ in the cytosol. Enoyl-[acyl-carrier-protein] reductase (NADPH) (n-C4:0) (EC 2.3.1.86), encoded by WP_053176344.1.
- 2 D-Alanine + ATP ⇌ ADP + D-Alanyl-D-alanine + H+ + Phosphate in the cytosol. D-alanine-D-alanine ligase (reversible) (EC 6.3.2.4), encoded by WP_083451093.1.
- D-Alanyl-D-alanine + ATP + UDP-N-acetylmuramoyl-L-alanyl-D-gamma-glutamyl-meso-2,6-diaminopimelate → ADP + H+ + Phosphate + UDP-N-acetylmuramoyl-L-alanyl-D-glutamyl-meso-2,6-diaminopimeloyl-D-alanyl-D-alanine in the cytosol. UDP-N-acetylmuramoyl-L-alanyl-D-glutamyl-meso-2,6-diaminopimeloyl-D-alanyl-D-alanine synthetase (EC 6.3.2.10), encoded by WP_053171149.1.
- Undecaprenyl phosphate + UDP-N-acetylmuramoyl-L-alanyl-D-glutamyl-meso-2,6-diaminopimeloyl-D-alanyl-D-alanine → Undecaprenyl-diphospho-N-acetylmuramoyl-L-alanyl-D-glutamyl-meso-2,6-diaminopimeloyl-D-alanyl-D-alanine + UMP in the cytosol. Phospho-N-acetylmuramoyl-pentapeptide-transferase (meso-2,6-diaminopimelate) (EC 2.7.8.13), encoded by WP_053171668.1.
- UDP-N-acetyl-D-glucosamine + Undecaprenyl-diphospho-N-acetylmuramoyl-L-alanyl-D-glutamyl-meso-2,6-diaminopimeloyl-D-alanyl-D-alanine → H+ + Undecaprenyl-diphospho-N-acetylmuramoyl-(N-acetylglucosamine)-L-ala-D-glu-meso-2,6-diaminopimeloyl-D-ala-D-ala + UDP in the cytosol. UDP-N-acetylglucosamine-N-acetylmuramyl-(pentapeptide)pyrophosphoryl-undecaprenol N-acetylglucosamine transferase (EC 2.4.1.227), encoded by WP_053171143.1.
- Ethanolamine → Acetaldehyde + Ammonium in the cytosol. Ethanolamine ammonia-lyase (EC 4.3.1.7), no gene assigned.
- ATP [cytosol] + CoA [cytosol] + Decanoate (n-C10:0) [periplasm] + H+ [periplasm] → AMP [cytosol] + Decanoyl-CoA (n-C10:0CoA) [cytosol] + H+ [cytosol] + Diphosphate [cytosol]. Fatty-acid-CoA ligase (decanoate transport via vectoral Co-A coupling), encoded by WP_053169640.1 or WP_053172404.1 or WP_053173116.1 or WP_053173302.1 or WP_053173713.1 or WP_053173895.1 or WP_053176822.1.
- ATP [cytosol] + CoA [cytosol] + Dodecanoate (n-C12:0) [periplasm] + H+ [periplasm] → AMP [cytosol] + Dodecanoyl-CoA (n-C12:0CoA) [cytosol] + H+ [cytosol] + Diphosphate [cytosol]. Fatty-acid-CoA ligase (dodecanoate transport via vectoral Co-A coupling), encoded by WP_053169640.1 or WP_053172404.1 or WP_053173116.1 or WP_053173302.1 or WP_053173713.1 or WP_053173895.1 or WP_053176822.1.
- ATP [cytosol] + CoA [cytosol] + H+ [periplasm] + Tetradecanoate (n-C14:0) [periplasm] → AMP [cytosol] + H+ [cytosol] + Diphosphate [cytosol] + Tetradecanoyl-CoA (n-C14:0CoA) [cytosol]. Fatty-acid-CoA ligase (tetradecanoate transport via vectoral Co-A coupling), encoded by WP_053169640.1 or WP_053172404.1 or WP_053173116.1 or WP_053173302.1 or WP_053173713.1 or WP_053173895.1 or WP_053176822.1.
- H2O + Tetradecanoyl-CoA (n-C14:0CoA) → CoA + H+ + Tetradecanoate (n-C14:0) in the cytosol. Fatty-acid-CoA thioesterase (tetradecanoate) (EC 3.1.2.2), encoded by WP_053168663.1.
- ATP [cytosol] + CoA [cytosol] + H+ [periplasm] + Tetradecenoate (n-C14:1) [periplasm] → AMP [cytosol] + H+ [cytosol] + Diphosphate [cytosol] + Tetradecenoyl-CoA (n-C14:1CoA) [cytosol]. Fatty-acid-CoA ligase (tetradecenoate transport via vectoral Co-A coupling), encoded by WP_053169640.1 or WP_053173116.1 or WP_053173302.1 or WP_053173713.1 or WP_053173895.1.
- ATP [cytosol] + CoA [cytosol] + H+ [periplasm] + Hexadecanoate (n-C16:0) [periplasm] → AMP [cytosol] + H+ [cytosol] + Palmitoyl-CoA (n-C16:0CoA) [cytosol] + Diphosphate [cytosol]. Fatty-acid-CoA ligase (hexadecanoate transport via vectoral Co-A coupling), encoded by WP_053169640.1 or WP_053172404.1 or WP_053173116.1 or WP_053173302.1 or WP_053173713.1 or WP_053173895.1 or WP_053176822.1.
- H2O + Palmitoyl-CoA (n-C16:0CoA) → CoA + H+ + Hexadecanoate (n-C16:0) in the cytosol. Fatty-acid-CoA thioesterase (hexadecanoate) (EC 3.1.2.22), encoded by WP_053168663.1.
- ATP [cytosol] + CoA [cytosol] + H+ [periplasm] + Hexadecenoate (n-C16:1) [periplasm] → AMP [cytosol] + H+ [cytosol] + Hexadecenoyl-CoA (n-C16:1CoA) [cytosol] + Diphosphate [cytosol]. Fatty-acid-CoA ligase (hexadecenoate transport via vectoral Co-A coupling), encoded by WP_053169640.1 or WP_053173116.1 or WP_053173302.1 or WP_053173713.1 or WP_053173895.1.
- H2O + Hexadecenoyl-CoA (n-C16:1CoA) → CoA + H+ + Hexadecenoate (n-C16:1) in the cytosol. Fatty-acid-CoA thioesterase (hexadecenoate), encoded by WP_053168663.1.
- ATP [cytosol] + CoA [cytosol] + H+ [periplasm] + Octadecanoate (n-C18:0) [periplasm] → AMP [cytosol] + H+ [cytosol] + Diphosphate [cytosol] + Stearoyl-CoA (n-C18:0CoA) [cytosol]. Fatty-acid-CoA ligase (octadecanoate transport via vectoral Co-A coupling), encoded by WP_053169640.1 or WP_053173116.1 or WP_053173302.1 or WP_053173713.1 or WP_053173895.1.
- ATP [cytosol] + CoA [cytosol] + H+ [periplasm] + Octadecenoate (n-C18:1) [periplasm] → AMP [cytosol] + H+ [cytosol] + Octadecenoyl-CoA (n-C18:1CoA) [cytosol] + Diphosphate [cytosol]. Fatty-acid-CoA ligase (octadecenoate transport via vectoral Co-A coupling), encoded by WP_053169640.1 or WP_053173116.1 or WP_053173302.1 or WP_053173713.1 or WP_053173895.1.
- ATP [cytosol] + CoA [cytosol] + H+ [periplasm] + Hexanoate (n-C6:0) [periplasm] → AMP [cytosol] + H+ [cytosol] + Hexanoyl-CoA (n-C6:0CoA) [cytosol] + Diphosphate [cytosol]. Fatty-acid-CoA ligase (hexanoate transport via vectoral Co-A coupling), encoded by WP_053169640.1 or WP_053172404.1 or WP_053173116.1 or WP_053173302.1 or WP_053173713.1 or WP_053173895.1 or WP_053176822.1.
- ATP [cytosol] + CoA [cytosol] + H+ [periplasm] + Octanoate (n-C8:0) [periplasm] → AMP [cytosol] + H+ [cytosol] + Octanoyl-CoA (n-C8:0CoA) [cytosol] + Diphosphate [cytosol]. Fatty-acid-CoA ligase (octanoate transport via vectoral Co-A coupling), encoded by WP_053169640.1 or WP_053172404.1 or WP_053173116.1 or WP_053173302.1 or WP_053173713.1 or WP_053173895.1 or WP_053176822.1.
- Acetyl-CoA + D-Glucosamine 1-phosphate → N-Acetyl-D-glucosamine 1-phosphate + CoA + H+ in the cytosol. Glucosamine-1-phosphate N-acetyltransferase (EC 2.3.1.157), encoded by WP_053169268.1 or WP_053171230.1 or WP_053173602.1.
- N-Acetyl-D-glucosamine 1-phosphate + H+ + UTP → Diphosphate + UDP-N-acetyl-D-glucosamine in the cytosol. UDP-N-acetylglucosamine diphosphorylase (EC 2.7.7.23), encoded by WP_053169268.1 or WP_053171230.1 or WP_053173602.1.
- Phosphoenolpyruvate + UDP-N-acetyl-D-glucosamine → Phosphate + UDP-N-acetyl-3-O-(1-carboxyvinyl)-D-glucosamine in the cytosol. UDP-N-acetylglucosamine 1-carboxyvinyltransferase (EC 2.5.1.7), encoded by WP_053172219.1.
- H+ + NADPH + UDP-N-acetyl-3-O-(1-carboxyvinyl)-D-glucosamine → NADP+ + UDP-N-acetylmuramate in the cytosol. UDP-N-acetylenolpyruvoylglucosamine reductase (EC 1.3.1.98), encoded by WP_053174794.1.
- L-Alanine + ATP + UDP-N-acetylmuramate → ADP + H+ + Phosphate + UDP-N-acetylmuramoyl-L-alanine in the cytosol. UDP-N-acetylmuramoyl-L-alanine synthetase (EC 6.3.2.8), encoded by WP_053171140.1.
- ATP + D-Glutamate + UDP-N-acetylmuramoyl-L-alanine → ADP + H+ + Phosphate + UDP-N-acetylmuramoyl-L-alanyl-D-glutamate in the cytosol. UDP-N-acetylmuramoyl-L-alanyl-D-glutamate synthetase (EC 6.3.2.9), encoded by WP_053171146.1.
- Meso-2,6-Diaminoheptanedioate + ATP + UDP-N-acetylmuramoyl-L-alanyl-D-glutamate → ADP + H+ + Phosphate + UDP-N-acetylmuramoyl-L-alanyl-D-gamma-glutamyl-meso-2,6-diaminopimelate in the cytosol. UDP-N-acetylmuramoyl-L-alanyl-D-glutamyl-meso-2,6-diaminopimelate synthetase (EC 6.3.2.13), encoded by WP_053171151.1.
- CTP + D-Glucose 1-phosphate + H+ ⇌ Diphosphate + CDP-glucose in the cytosol. Alpha-D-glucose cytidylyltransferase (EC 2.7.7.33), no gene assigned.
- CDP-glucose → H2O + CDP-4-dehydro-6-deoxy-D-glucose in the cytosol. CDP glucose 4 6 dehydratase (EC 4.2.1.45), no gene assigned.
- H+ + NADH + CDP-4-dehydro-6-deoxy-D-glucose → H2O + NAD+ + CDP-4-dehydro-3-6-dideoxy-D-glucose in the cytosol. CDP 4 dehydro 6 deoxyglucose reductase, no gene assigned.
- H+ + NADH + CDP-4-dehydro-3-6-dideoxy-D-glucose → NAD+ + CDP-abequose in the cytosol. CDP abequose synthase, no gene assigned.
- DTTP + D-Glucose 1-phosphate + H+ → DTDPglucose + Diphosphate in the cytosol. Glucose-1-phosphate thymidylyltransferase (EC 2.7.7.24), encoded by WP_053171565.1.
- DTDPglucose → DTDP-4-dehydro-6-deoxy-D-glucose + H2O in the cytosol. DTDPglucose 4,6-dehydratase (EC 4.2.1.46), encoded by WP_053168718.1 or WP_053171559.1.
- DTDP-4-dehydro-6-deoxy-D-glucose → DTDP-4-dehydro-6-deoxy-L-mannose in the cytosol. DTDP-4-dehydrorhamnose 3,5-epimerase (EC 5.1.3.13), encoded by WP_053170382.1.
- DTDP-4-dehydro-6-deoxy-L-mannose + H+ + NADPH → DTDP-L-rhamnose + NADP+ in the cytosol. DTDP-4-dehydrorhamnose reductase (EC 1.1.1.133), encoded by WP_053168717.1.
- D-Glucose 1-phosphate + H+ + UTP → Diphosphate + UDPglucose in the cytosol. UTP-glucose-1-phosphate uridylyltransferase (irreversible) (EC 2.7.7.9), encoded by WP_053170811.1.
- H2O + 2 NAD+ + UDPglucose → 3 H+ + 2 NADH + UDP-D-glucuronate in the cytosol. UDPglucose 6-dehydrogenase (EC 1.1.1.22), encoded by WP_053170951.1 or WP_053171440.1.
- D-Fructose 6-phosphate + L-Glutamine → D-Glucosamine 6-phosphate + L-Glutamate in the cytosol. Glutamine-fructose-6-phosphate transaminase (EC 2.6.1.16), encoded by WP_053171217.1.
- D-Glucosamine 1-phosphate ⇌ D-Glucosamine 6-phosphate in the cytosol. Phosphoglucosamine mutase (EC 5.4.2.10), encoded by WP_053176580.1.
- D-Glutamate ⇌ L-Glutamate in the cytosol. Glutamate racemase (EC 5.1.1.3), encoded by WP_053169970.1.
- H2O + 1D-myo-Inositol 1-phosphate → Myo-Inositol + Phosphate in the cytosol. Myo-inositol 1-phosphatase (EC 3.1.3.25), encoded by WP_053169903.1 or WP_053171425.1.
- Acetyl-CoA + Undecaprenyl diphosphate galactose-rhamnose-mannose-abequose → CoA + Undecaprenyl diphosphate galactose-rhamnose-mannose-abequose-acetyl in the cytosol. O-antigen Acetyl-Transferase, no gene assigned.
- H2O + Undecaprenyl diphosphate → H+ + Phosphate + Undecaprenyl phosphate in the cytosol. Undecaprenyl-diphosphatase, encoded by WP_053174543.1.
- GDP-D-mannose + H2O → GMP + 2 H+ + D-Mannose 1-phosphate in the cytosol. GDP-mannose phyrophosphatase (EC 3.6.1.21), no gene assigned.
- GDP + H+ + D-Mannose 1-phosphate → GDP-D-mannose + Phosphate in the cytosol. Mannose-1-phosphate guanylyltransferase (GDP) (EC 2.7.7.22), encoded by WP_053171442.1 or WP_083451369.1.